Phytoene biosynthesis in Streptomyces aidingensis

Class: Carotenoid biosynthesis. Proteins placed by automatic annotation (unreviewed entries).

Other members. Genes: SAMN05421773_103370 (A0A1I1JD16)
